D-alanine biosynthesis in Avibacterium volantium

Class: Amino-acid biosynthesis. Proteins placed by automatic annotation (unreviewed entries).

Sub-pathway: D-alanine from L-alanine
Step 1 of 1: alanine racemase (EC 5.1.1.1). Genes: alr (NCTC3438_01673, A0A3S4ID56)
  L-alanine = D-alanine [RHEA:20249]
